One subsystem of 1944635.3 (emmamglass/ProbioticsAndWomensHealth), a genome-scale metabolic model of Sutterella seckii: 3 reactions and 2 genes.
The model file names no subsystems; reactions are grouped by the subsystem or pathway that their identifiers have in BiGG, VMH, KEGG or MetaCyc, so a group may be only a fragment of its pathway.
Identifiers like sutk:FG381_10485 are KEGG genes, often of other species, which seem to stand in for this genome's matching genes.

1. rxn07804, EC 1.-.-.-
   Trinitrotoluene + 2 NADPH + 2 H+ ⇌ 4-Hydroxylamino-2,6-dinitrotoluene + H2O + 2 NADP  (cytosol)
   Genes: sutk:FG381_10485 or sutk:FG381_10490

2. rxn07807, EC 1.-.-.-
   2 NADH + 2 H+ + Trinitrotoluene ⇌ H2O + 2 NAD + 4-Hydroxylamino-2,6-dinitrotoluene  (cytosol)
   Genes: sutk:FG381_10485 or sutk:FG381_10490

3. rxn07832, EC 1.-.-.-
   2 NADH + 2 H+ + Trinitrotoluene ⇌ 2-Hydroxylamino-4,6-dinitrotoluene + H2O + 2 NAD  (cytosol)
   Genes: sutk:FG381_10485 or sutk:FG381_10490

Genes: sutk:FG381_10485, sutk:FG381_10490

Subsystem: Nitrotoluene degradation